Organism: Thalassiosira oceanica. Proteins placed by automatic annotation (unreviewed entries).

Sub-pathway: isopentenyl diphosphate from (R)-mevalonate
Step 1 of 3: mevalonate kinase (EC 2.7.1.36). Genes: THAOC_36600 (K0R1M2)
  (R)-mevalonate + ATP = (R)-5-phosphomevalonate + ADP + H(+) [RHEA:17065]

Pathway: isopentenyl diphosphate biosynthesis via mevalonate pathway (isoprenoid biosynthesis) in Thalassiosira oceanica.
